Pathway: ABC transporters - Caldisericum exile
KEGG pathway cex02010
Organism: Caldisericum exile (Prokaryotes > Bacteria > Caldisericota > Caldisericum)
Derived from the reference map by orthology, which does not show that the pathway is active here.
Class: Environmental Information Processing > Membrane transport

## Interactions and regulation (reference wiring, genes placed by orthology)
* Key: -> activation, -| inhibition, => induced expression, =| repressed expression, --- binding, -+- dissociation, ..> indirect effect, -/- lost interaction, ... state change.
* Orthophosphate is linked to the complex of pstB + pstA + pstC + pstS (relation type not given)
* Molybdate/Tungstate is linked to the complex of wtpC + wtpB + wtpA (relation type not given)
* Molybdate is linked to the complex of CSE_04500 [modC] + CSE_04490 [modB] + CSE_04480 [modA] (relation type not given)
* Maltose/Maltodextrin is linked to CSE_09060 [msmX] (relation type not given)
* Galactose oligosaccharide/Cyclomaltodextrin/Maltodextrin is linked to the complex of CSE_09060 [msmX] + CSE_03870 [ganQ] + CSE_03860 [ganP] + CSE_03850 [cycB] (relation type not given)
* L-Valine/L-Leucine/L-Isoleucine is linked to the complex of CSE_02080 [livF] + CSE_02070 [livG] + CSE_02060 [livM] + CSE_02050 [livH] + CSE_02040 [livK]/CSE_06790 [livK] (relation type not given)
* Melibiose/Raffinose/Isomaltotriose is linked to CSE_09060 [msmX] (relation type not given)
* Mannitol/D-Sorbitol is linked to CSE_09060 [msmX] (relation type not given)
* Sucrose/Maltose/alpha,alpha-Trehalose is linked to CSE_09060 [msmX] (relation type not given)
* Cellobiose is linked to CSE_09060 [msmX] (relation type not given)
* alpha-1,5-L-Arabinobiose/alpha-1,5-L-Arabinotriose/alpha-1,5-L-Arabinotetraose is linked to CSE_09060 [msmX] (relation type not given)
* Chitobiose is linked to CSE_09060 [msmX] (relation type not given)
* D-Glucose/D-Mannose is linked to CSE_09060 [msmX] (relation type not given)
* Adenosine/Inosine/Uridine is linked to the complex of CSE_08980 [bmpA]/CSE_14130 [bmpA]/CSE_14810 [bmpA] + CSE_09010 [nupC]/CSE_14160 [nupC]/CSE_14780 [nupC] + CSE_08990 [nupA]/CSE_14140 [nupA]/CSE_14800 [nupA] + CSE_09000 [nupB]/CSE_14150 [nupB]/CSE_14790 [nupB] (relation type not given)
* Zinc cation is linked to the complex of CSE_05430 [znuC] + CSE_05440 [znuB] + CSE_05420 [znuA] (relation type not given)
* Biotin is linked to CSE_00060 [bioY] (relation type not given)
* Biotin is linked to the complex of CSE_11100 [ecfT] + CSE_11120 [ecfA1] + CSE_00060 [bioY] + CSE_11110 [ecfA2] (relation type not given)

## Genes
* wtpA (CSE_01370): putative molybdate/tungstate ABC transporter substrate binding protein [K15495]
* wtpB (CSE_00970): putative molybdate/tungstate ABC transporter permease protein [K15496]
* wtpC (CSE_00960): putative molybdate/tungstate ABC transporter ATP-binding protein [K15497; EC 7.3.2.5, 7.3.2.6]
* CSE_04480: putative molybdate ABC transporter substrate-binding protein [K02020]
* CSE_04490: putative molybdate ABC transporter permease protein [K02018]
* CSE_04500: putative molybdate ABC transporter ATP-binding protein [K02017; EC 7.3.2.5]
* CSE_09060: putative ABC transporter ATP-binding protein [K10112; EC 7.5.2.-]
* CSE_03850: putative ABC transporter substrate binding protein [K15770]
* CSE_03860: putative ABC transporter permease protein [K15771]
* CSE_03870: putative ABC transporter permease protein [K15772]
* CSE_08980: ABC transporter substrate binding protein [K07335]
* CSE_14130: ABC transporter substrate binding protein [K07335]
* CSE_14810: ABC transporter substrate binding protein [K07335]
* CSE_09000: ABC transporter permease protein [K23535]
* CSE_14150: ABC transporter permease protein [K23535]
* CSE_14790: ABC transporter permease protein [K23535]
* CSE_09010: ABC transporter permease protein [K23536]
* CSE_14160: ABC transporter permease protein [K23536]
* CSE_14780: ABC transporter permease protein [K23536]
* CSE_08990: ABC transporter ATP-binding protein [K23537]
* CSE_14140: ABC transporter ATP-binding protein [K23537]
* CSE_14800: ABC transporter ATP-binding protein [K23537]
* pstS (CSE_05990): phosphate ABC transporter phosphate-binding protein [K02040]
* pstC (CSE_05980): phosphate ABC transporter permease protein [K02037]
* pstA (CSE_05970): phosphate ABC transporter permease protein [K02038]
* pstB (CSE_05960): phosphate ABC transporter ATP-binding protein [K02036; EC 7.3.2.1]
* CSE_02040: branched-chain amino acid ABC transporter substrate-binding protein [K01999]
* CSE_06790: putative ABC transporter substrate-binding protein [K01999]
* CSE_02050: branched-chain amino acid ABC transporter permease protein [K01997]
* CSE_02060: branched-chain amino acid ABC transporter permease protein [K01998]
* CSE_02070: branched-chain amino acid ABC transporter ATP-binding protein [K01995]
* CSE_02080: branched-chain amino acid ABC transporter ATP-binding protein [K01996]
* CSE_05420: ABC transporter substrate binding protein [K09815]
* CSE_05440: ABC transporter permease protein [K09816]
* CSE_05430: ABC transporter ATP-binding protein [K09817; EC 7.2.2.20]
* CSE_00060: BioY family protein [K03523]
* CSE_11100: putative cobalt ABC transporter permease protein [K16785]
* CSE_11120: putative cobalt ABC transporter ATP-binding protein [K16786; EC 7.-.-.-]
* CSE_11110: putative cobalt ABC transporter ATP-binding protein [K16787; EC 7.-.-.-]
* ftsX (CSE_10520): cell division protein FtsX [K09811]
* ftsE (CSE_10530): cell division protein FtsE [K09812]
* CSE_09760: putative ABC transporter [K18889]
* CSE_09750: putative ABC transporter [K18890]
* CSE_05280: putative ABC transporter [K18887]
* CSE_05290: putative ABC transporter [K18888]
